Membrane bioenergetics in Hymenobacter psychrophilus CGMCC 1 8975
Subsystem of EMBL GEMs Hymenobacter psychrophilus CGMCC 1 8975, a genome-scale metabolic model of Hymenobacter psychrophilus CGMCC 1 8975. It holds 3 reactions and 3 genes.
The model file names no subsystems; reactions are grouped by the subsystem or pathway that their identifiers have in BiGG, VMH, KEGG or MetaCyc, so a group may be only a fragment of its pathway.

- FMN + H+ + NADPH -> NADP+ + Flavin mononucleotide reduced in the cytosol. FMN reductase  NADPH dependent, no gene assigned.
- H+ + NADH + Menaquinone 7 -> NAD+ + Menaquinol 7 in the cytosol. NADH dehydrogenase  Menaquinone 7  no proton, encoded by WP_092741294.1.
- 2 H+ [cytosol] + Nitrate [cytosol] + Menaquinol 7 [cytosol] -> H2O [cytosol] + Nitrite [cytosol] + 2 H+ [extracellular space] + Menaquinone 7 [cytosol]. Nitrate reductase, encoded by WP_092741749.1 and WP_092742050.1.